One subsystem of AGORA2 Herbaspirillum huttiense AU6965 10 3, a genome-scale metabolic model of Herbaspirillum huttiense AU6965 10 3, version 2.01: 23 reactions and 18 genes.
Reactions are grouped by the subsystem they have in other AGORA2 strains.

reaction | equation | compartment | EC | gene rule | PMID
succinate dehyrdogenase | FADH2 + Ubiquinone-8 <=> FAD + Ubiquinol-8 | cytoplasm | 1.3.99.1 | (Herbaspirillum_huttiense_AU6965_10_3__.RAST.CDS.2338 and Herbaspirillum_huttiense_AU6965_10_3__.RAST.CDS.2339) or Herbaspirillum_huttiense_AU6965_10_3__.RAST.CDS.2341 or Herbaspirillum_huttiense_AU6965_10_3__.RAST.CDS.2340 | -
3-Carboxy-1-hydroxypropyl-ThPP:lipoamide | 3-Carboxy-1-hydroxypropyl-ThPP + lipoamide <=> S-Succinyldihydrolipoamide + Thiamine diphosphate | cytoplasm | 1.2.4.2 | Herbaspirillum_huttiense_AU6965_10_3__.RAST.CDS.2335 or Herbaspirillum_huttiense_AU6965_10_3__.RAST.CDS.4447 | -
2-oxoglutarate dehydrogenase | 2-Oxoglutarate + H+ + Thiamine diphosphate => 3-Carboxy-1-hydroxypropyl-ThPP + CO2 | cytoplasm | 1.2.4.2 | Herbaspirillum_huttiense_AU6965_10_3__.RAST.CDS.2335 or Herbaspirillum_huttiense_AU6965_10_3__.RAST.CDS.4447 | -
aconitase (half-reaction A, Citrate hydro-lyase) | Citrate <=> cis-Aconitate + H2O | cytoplasm | 4.2.1.3 | Herbaspirillum_huttiense_AU6965_10_3__.RAST.CDS.2347 and Herbaspirillum_huttiense_AU6965_10_3__.RAST.CDS.2347 | -
aconitase (half-reaction B, Isocitrate hydro-lyase) | cis-Aconitate + H2O <=> Isocitrate | cytoplasm | 4.2.1.3 | Herbaspirillum_huttiense_AU6965_10_3__.RAST.CDS.2347 and Herbaspirillum_huttiense_AU6965_10_3__.RAST.CDS.2347 | -
isocitrate dehydrogenase NAD irreversible | Isocitrate + NAD+ => 2-Oxoglutarate + CO2 + NADH | cytoplasm | - | - | -
Isocitrate Dehydrogenase (NADP) | Isocitrate + NADP+ => 2-Oxoglutarate + CO2 + NADPH | cytoplasm | 1.1.1.42 | - | -
Isocitrate lyase | Isocitrate => glyoxylate + Succinate | cytoplasm | 4.1.3.1 | Herbaspirillum_huttiense_AU6965_10_3__.RAST.CDS.1051 | -
succinate dehydrogenase | FAD + Succinate <=> FADH2 + Fumarate | cytoplasm | 1.3.5.2 | Herbaspirillum_huttiense_AU6965_10_3__.RAST.CDS.2341 or Herbaspirillum_huttiense_AU6965_10_3__.RAST.CDS.2340 or (unknown gene and Herbaspirillum_huttiense_AU6965_10_3__.RAST.CDS.2338 and Herbaspirillum_huttiense_AU6965_10_3__.RAST.CDS.2339) | -
fumarate reductase | Fumarate + Menaquinol 8 => Menaquinone 8 + Succinate | cytoplasm | 1.3.99.1 | Herbaspirillum_huttiense_AU6965_10_3__.RAST.CDS.2339 or (Herbaspirillum_huttiense_AU6965_10_3__.RAST.CDS.2341 and unknown genes and Herbaspirillum_huttiense_AU6965_10_3__.RAST.CDS.2340) or (Herbaspirillum_huttiense_AU6965_10_3__.RAST.CDS.2339 and Herbaspirillum_huttiense_AU6965_10_3__.RAST.CDS.2338) | -
Malate dehydrogenase (menaquinone 8 as acceptor) | L-malate + Menaquinone 8 => Menaquinol 8 + Oxaloacetate | cytoplasm | 1.1.5.4 | Herbaspirillum_huttiense_AU6965_10_3__.RAST.CDS.1892 | -
citrate synthase | Acetyl-CoA + H2O + Oxaloacetate => Citrate + CoA + H+ | cytoplasm | 2.3.3.1, 2.3.3.16, 2.3.3.3 | - | -
Citrate Lyase | Citrate => Acetate + Oxaloacetate | cytoplasm | 4.1.3.6 | - | -
Malate Dehydrogenase | L-malate + NAD+ <=> H+ + NADH + Oxaloacetate | cytoplasm | 1.1.1.299, 1.1.1.37 | Herbaspirillum_huttiense_AU6965_10_3__.RAST.CDS.4204 or Herbaspirillum_huttiense_AU6965_10_3__.RAST.CDS.2344 | -
Oxaloacetate synthase, reversible | Citrate + CoA + H+ <=> Acetyl-CoA + H2O + Oxaloacetate | cytoplasm | 2.3.3.1, 2.3.3.3, 4.1.3.7 | Herbaspirillum_huttiense_AU6965_10_3__.RAST.CDS.2336 or Herbaspirillum_huttiense_AU6965_10_3__.RAST.CDS.4567 | -
succinate dehydrogenase (irreversible) | Ubiquinone-8 + Succinate => Fumarate + Ubiquinol-8 | cytoplasm | 1.3.5.2 | Herbaspirillum_huttiense_AU6965_10_3__.RAST.CDS.2339 or (Herbaspirillum_huttiense_AU6965_10_3__.RAST.CDS.2341 and unknown genes and Herbaspirillum_huttiense_AU6965_10_3__.RAST.CDS.2340) or (Herbaspirillum_huttiense_AU6965_10_3__.RAST.CDS.2339 and Herbaspirillum_huttiense_AU6965_10_3__.RAST.CDS.2338) | -
fumarate reductase | 2-Demethylmenaquinol 8 + Fumarate => 2-Demethylmenaquinone 8 + Succinate | cytoplasm | 1.3.99.1 | Herbaspirillum_huttiense_AU6965_10_3__.RAST.CDS.2339 or (unknown gene and Herbaspirillum_huttiense_AU6965_10_3__.RAST.CDS.2340 and unknown genes and Herbaspirillum_huttiense_AU6965_10_3__.RAST.CDS.2341) or (Herbaspirillum_huttiense_AU6965_10_3__.RAST.CDS.2339 and Herbaspirillum_huttiense_AU6965_10_3__.RAST.CDS.2338) | -
succinyl-CoA synthetase (ADP-forming) | ATP + CoA + Succinate <=> ADP + phosphate + Succinyl-CoA | cytoplasm | 6.2.1.5 | Herbaspirillum_huttiense_AU6965_10_3__.RAST.CDS.2664 and Herbaspirillum_huttiense_AU6965_10_3__.RAST.CDS.2665 | -
succinyl-CoA:enzyme N6-(dihydrolipoyl)lysine S-succinyltransferase, irreversible | dihydrolipoamide + Succinyl-CoA => S-Succinyldihydrolipoamide + CoA | cytoplasm | - | Herbaspirillum_huttiense_AU6965_10_3__.RAST.CDS.2334 | -
fumarate reductase | Fumarate + Ubiquinol-8 => Ubiquinone-8 + Succinate | cytoplasm | 1.3.99.1 | - | -
Fumarase | Fumarate + H2O <=> L-malate | cytoplasm | 4.2.1.2 | Herbaspirillum_huttiense_AU6965_10_3__.RAST.CDS.428 or Herbaspirillum_huttiense_AU6965_10_3__.RAST.CDS.395 | -
(S)-Malate:FAD oxidoreductase, irreversible | FAD + L-malate => FADH2 + Oxaloacetate | cytoplasm | - | Herbaspirillum_huttiense_AU6965_10_3__.RAST.CDS.1892 | -
Malate dehydrogenase (ubiquinone 8 as acceptor) | L-malate + Ubiquinone-8 => Oxaloacetate + Ubiquinol-8 | cytoplasm | 1.1.5.4 | Herbaspirillum_huttiense_AU6965_10_3__.RAST.CDS.1892 | -

Subsystem: Citric acid cycle